L-tryptophan biosynthesis in Aeromonas diversa CDC 2478-85

Class: Amino-acid biosynthesis. Proteins placed by automatic annotation (unreviewed entries).

Sub-pathway: L-tryptophan from chorismate
Step 1 of 5: anthranilate synthase (EC 4.1.3.27). Genes: G114_01114 (N9VPZ4)
  chorismate + L-glutamine = anthranilate + pyruvate + L-glutamate + H(+) [RHEA:21732]
Step 2 of 5: anthranilate phosphoribosyltransferase (EC 2.4.2.18). Genes: trpD (G114_01124, N9U5E1)
  N-(5-phospho-beta-D-ribosyl)anthranilate + diphosphate = 5-phospho-alpha-D-ribose 1-diphosphate + anthranilate [RHEA:11768]
Step 4 of 5: indole-3-glycerol-phosphate synthase (EC 4.1.1.48); phosphoribosylanthranilate isomerase (EC 5.3.1.24). Genes: trpF (G114_01129, N9VQL7)
  1-(2-carboxyphenylamino)-1-deoxy-D-ribulose 5-phosphate + H(+) = (1S,2R)-1-C-(indol-3-yl)glycerol 3-phosphate + CO2 + H2O [RHEA:23476]
  N-(5-phospho-beta-D-ribosyl)anthranilate = 1-(2-carboxyphenylamino)-1-deoxy-D-ribulose 5-phosphate [RHEA:21540]
Step 5 of 5: tryptophan synthase (EC 4.2.1.20). Genes: trpB (G114_01134, N9VEE2), trpA (G114_01139, N9VQ01)
  (1S,2R)-1-C-(indol-3-yl)glycerol 3-phosphate + L-serine = D-glyceraldehyde 3-phosphate + L-tryptophan + H2O [RHEA:10532]
